Cell Envelope Biosynthesis in Sulfitobacter geojensis MM 124
Subsystem of EMBL GEMs Sulfitobacter geojensis MM 124, a genome-scale metabolic model of Sulfitobacter geojensis MM 124. It holds 125 reactions and 52 genes.
The model file names no subsystems; reactions are grouped by the subsystem or pathway that their identifiers have in BiGG, VMH, KEGG or MetaCyc, so a group may be only a fragment of its pathway.

1. 3-oxoacyl-[acyl-carrier-protein] reductase (n-C4:0), EC 1.1.1.100
   Acetoacetyl-ACP + H+ + NADPH <=> (3R)-3-Hydroxyacyl-[acyl-carrier protein] + NADP+  (cytosol)
   Genes: Z947_RS0101535 [WP_025042549_1] or Z947_RS0107465 [WP_025043683_1] or Z947_RS0110015 [WP_025044173_1] or Z947_RS0111235 [WP_025044405_1] or fabG [WP_025044455_1] or Z947_RS0116460 [WP_025045386_1] or phbB [WP_025045793_1]

2. 3-hydroxyacyl-[acyl-carrier-protein] dehydratase (n-C4:0), EC 4.2.1.58
   (3R)-3-Hydroxyacyl-[acyl-carrier protein] => But-2-enoyl-[acyl-carrier protein] + H2O  (cytosol)
   Genes: fabZ [WP_025044623_1] or fabA [WP_025045643_1]

3. Enoyl-[acyl-carrier-protein] reductase (NADH) (n-C4:0), EC 2.3.1.-
   But-2-enoyl-[acyl-carrier protein] + H+ + NADH => Butyryl-ACP (n-C4:0ACP) + NAD+  (cytosol)
   Genes: fabI [WP_025044992_1]

4. 3-oxoacyl-[acyl-carrier-protein] synthase (n-C6:0), EC 2.3.1.86
   Butyryl-ACP (n-C4:0ACP) + H+ + Malonyl-[acyl-carrier protein] => 3-Oxohexanoyl-[acyl-carrier protein] + Acyl carrier protein + CO2  (cytosol)
   Genes: fabF [WP_025044458_1] or Z947_RS0113420 [WP_025044810_1] or Z947_RS0114220 [WP_025044960_1] or fabB [WP_025045647_1] or Z947_RS0118245 [WP_025045721_1]

5. 3-oxoacyl-[acyl-carrier-protein] reductase (n-C6:0), EC 2.3.1.86
   3-Oxohexanoyl-[acyl-carrier protein] + H+ + NADPH <=> (R)-3-Hydroxyhexanoyl-[acyl-carrier protein] + NADP+  (cytosol)
   Genes: Z947_RS0101535 [WP_025042549_1] or Z947_RS0107465 [WP_025043683_1] or Z947_RS0110015 [WP_025044173_1] or Z947_RS0111235 [WP_025044405_1] or fabG [WP_025044455_1] or Z947_RS0116460 [WP_025045386_1] or phbB [WP_025045793_1]

6. 3-hydroxyacyl-[acyl-carrier-protein] dehydratase (n-C6:0), EC 4.2.1.59
   (R)-3-Hydroxyhexanoyl-[acyl-carrier protein] => H2O + Trans-Hex-2-enoyl-[acyl-carrier protein]  (cytosol)
   Genes: fabZ [WP_025044623_1] or fabA [WP_025045643_1]

7. Enoyl-[acyl-carrier-protein] reductase (NADH) (n-C6:0), EC 2.3.1.-
   H+ + NADH + Trans-Hex-2-enoyl-[acyl-carrier protein] => Hexanoyl-ACP (n-C6:0ACP) + NAD+  (cytosol)
   Genes: fabI [WP_025044992_1]

8. 3-oxoacyl-[acyl-carrier-protein] synthase (n-C8:0), EC 2.3.1.86
   H+ + Hexanoyl-ACP (n-C6:0ACP) + Malonyl-[acyl-carrier protein] => 3-Oxooctanoyl-[acyl-carrier protein] + Acyl carrier protein + CO2  (cytosol)
   Genes: fabF [WP_025044458_1] or Z947_RS0113420 [WP_025044810_1] or Z947_RS0114220 [WP_025044960_1] or fabB [WP_025045647_1] or Z947_RS0118245 [WP_025045721_1]

9. 3-oxoacyl-[acyl-carrier-protein] reductase (n-C8:0), EC 2.3.1.86
   3-Oxooctanoyl-[acyl-carrier protein] + H+ + NADPH <=> (R)-3-Hydroxyoctanoyl-[acyl-carrier protein] + NADP+  (cytosol)
   Genes: Z947_RS0101535 [WP_025042549_1] or Z947_RS0107465 [WP_025043683_1] or Z947_RS0110015 [WP_025044173_1] or Z947_RS0111235 [WP_025044405_1] or fabG [WP_025044455_1] or Z947_RS0116460 [WP_025045386_1] or phbB [WP_025045793_1]

10. 3-hydroxyacyl-[acyl-carrier-protein] dehydratase (n-C8:0), EC 4.2.1.59
   (R)-3-Hydroxyoctanoyl-[acyl-carrier protein] => H2O + Trans-Oct-2-enoyl-[acyl-carrier protein]  (cytosol)
   Genes: fabZ [WP_025044623_1] or fabA [WP_025045643_1]

11. Enoyl-[acyl-carrier-protein] reductase (NADH) (n-C8:0), EC 2.3.1.-
   H+ + NADH + Trans-Oct-2-enoyl-[acyl-carrier protein] => NAD+ + Octanoyl-ACP (n-C8:0ACP)  (cytosol)
   Genes: fabI [WP_025044992_1]

12. 3-oxoacyl-[acyl-carrier-protein] synthase (n-C10:0), EC 2.3.1.86
   H+ + Malonyl-[acyl-carrier protein] + Octanoyl-ACP (n-C8:0ACP) => 3-Oxodecanoyl-[acyl-carrier protein] + Acyl carrier protein + CO2  (cytosol)
   Genes: fabF [WP_025044458_1] or Z947_RS0113420 [WP_025044810_1] or Z947_RS0114220 [WP_025044960_1] or fabB [WP_025045647_1] or Z947_RS0118245 [WP_025045721_1]

13. 3-oxoacyl-[acyl-carrier-protein] reductase (n-C10:0), EC 2.3.1.86
   3-Oxodecanoyl-[acyl-carrier protein] + H+ + NADPH <=> (R)-3-Hydroxydecanoyl-[acyl-carrier protein] + NADP+  (cytosol)
   Genes: Z947_RS0101535 [WP_025042549_1] or Z947_RS0107465 [WP_025043683_1] or Z947_RS0110015 [WP_025044173_1] or Z947_RS0111235 [WP_025044405_1] or fabG [WP_025044455_1] or Z947_RS0116460 [WP_025045386_1] or phbB [WP_025045793_1]

14. 3-hydroxyacyl-[acyl-carrier-protein] dehydratase (n-C10:0), EC 4.2.1.59
   (R)-3-Hydroxydecanoyl-[acyl-carrier protein] => H2O + Trans-Dec-2-enoyl-[acyl-carrier protein]  (cytosol)
   Genes: fabZ [WP_025044623_1] or fabA [WP_025045643_1]

15. Enoyl-[acyl-carrier-protein] reductase (NADH) (n-C10:0), EC 2.3.1.-
   H+ + NADH + Trans-Dec-2-enoyl-[acyl-carrier protein] => Decanoyl-ACP (n-C10:0ACP) + NAD+  (cytosol)
   Genes: fabI [WP_025044992_1]

16. 3-oxoacyl-[acyl-carrier-protein] synthase (n-C12:0), EC 2.3.1.86
   Decanoyl-ACP (n-C10:0ACP) + H+ + Malonyl-[acyl-carrier protein] => 3-Oxododecanoyl-[acyl-carrier protein] + Acyl carrier protein + CO2  (cytosol)
   Genes: fabF [WP_025044458_1] or Z947_RS0113420 [WP_025044810_1] or Z947_RS0114220 [WP_025044960_1] or fabB [WP_025045647_1] or Z947_RS0118245 [WP_025045721_1]

17. 3-oxoacyl-[acyl-carrier-protein] reductase (n-C12:0), EC 2.3.1.86
   3-Oxododecanoyl-[acyl-carrier protein] + H+ + NADPH <=> (R)-3-Hydroxydodecanoyl-[acyl-carrier protein] + NADP+  (cytosol)
   Genes: Z947_RS0101535 [WP_025042549_1] or Z947_RS0107465 [WP_025043683_1] or Z947_RS0110015 [WP_025044173_1] or Z947_RS0111235 [WP_025044405_1] or fabG [WP_025044455_1] or Z947_RS0116460 [WP_025045386_1] or phbB [WP_025045793_1]

18. 3-hydroxyacyl-[acyl-carrier-protein] dehydratase (n-C12:0), EC 4.2.1.59
   (R)-3-Hydroxydodecanoyl-[acyl-carrier protein] => H2O + Trans-Dodec-2-enoyl-[acyl-carrier protein]  (cytosol)
   Genes: fabZ [WP_025044623_1] or fabA [WP_025045643_1]

19. Enoyl-[acyl-carrier-protein] reductase (NADH) (n-C12:0), EC 2.3.1.-
   H+ + NADH + Trans-Dodec-2-enoyl-[acyl-carrier protein] => Dodecanoyl-ACP (n-C12:0ACP) + NAD+  (cytosol)
   Genes: fabI [WP_025044992_1]

20. 3-oxoacyl-[acyl-carrier-protein] synthase (n-C14:0), EC 2.3.1.86
   Dodecanoyl-ACP (n-C12:0ACP) + H+ + Malonyl-[acyl-carrier protein] => 3-Oxotetradecanoyl-[acyl-carrier protein] + Acyl carrier protein + CO2  (cytosol)
   Genes: fabF [WP_025044458_1] or Z947_RS0113420 [WP_025044810_1] or Z947_RS0114220 [WP_025044960_1] or fabB [WP_025045647_1] or Z947_RS0118245 [WP_025045721_1]

21. 3-oxoacyl-[acyl-carrier-protein] reductase (n-C14:0), EC 2.3.1.86
   3-Oxotetradecanoyl-[acyl-carrier protein] + H+ + NADPH <=> (R)-3-Hydroxytetradecanoyl-[acyl-carrier protein] + NADP+  (cytosol)
   Genes: Z947_RS0101535 [WP_025042549_1] or Z947_RS0107465 [WP_025043683_1] or Z947_RS0110015 [WP_025044173_1] or Z947_RS0111235 [WP_025044405_1] or fabG [WP_025044455_1] or Z947_RS0116460 [WP_025045386_1] or phbB [WP_025045793_1]

22. 3-hydroxyacyl-[acyl-carrier-protein] dehydratase (n-C14:0), EC 4.2.1.59
   (R)-3-Hydroxytetradecanoyl-[acyl-carrier protein] => H2O + Trans-Tetradec-2-enoyl-[acyl-carrier protein]  (cytosol)
   Genes: fabZ [WP_025044623_1] or fabA [WP_025045643_1]

23. Enoyl-[acyl-carrier-protein] reductase (NADH) (n-C14:0), EC 2.3.1.-
   H+ + NADH + Trans-Tetradec-2-enoyl-[acyl-carrier protein] => Myristoyl-ACP (n-C14:0ACP) + NAD+  (cytosol)
   Genes: fabI [WP_025044992_1]

24. 3-oxoacyl-[acyl-carrier-protein] synthase (n-C16:0), EC 2.3.1.86
   H+ + Malonyl-[acyl-carrier protein] + Myristoyl-ACP (n-C14:0ACP) => 3-Oxohexadecanoyl-[acyl-carrier protein] + Acyl carrier protein + CO2  (cytosol)
   Genes: fabF [WP_025044458_1] or Z947_RS0113420 [WP_025044810_1] or Z947_RS0114220 [WP_025044960_1] or fabB [WP_025045647_1] or Z947_RS0118245 [WP_025045721_1]

25. 3-oxoacyl-[acyl-carrier-protein] reductase (n-C16:0), EC 2.3.1.86
   3-Oxohexadecanoyl-[acyl-carrier protein] + H+ + NADPH <=> R-3-hydroxypalmitoyl-[acyl-carrier protein] + NADP+  (cytosol)
   Genes: Z947_RS0101535 [WP_025042549_1] or Z947_RS0107465 [WP_025043683_1] or Z947_RS0110015 [WP_025044173_1] or Z947_RS0111235 [WP_025044405_1] or fabG [WP_025044455_1] or Z947_RS0116460 [WP_025045386_1] or phbB [WP_025045793_1]

26. 3-hydroxyacyl-[acyl-carrier-protein] dehydratase (n-C16:0), EC 4.2.1.59
   R-3-hydroxypalmitoyl-[acyl-carrier protein] => H2O + Trans-Hexadec-2-enoyl-[acyl-carrier protein]  (cytosol)
   Genes: fabZ [WP_025044623_1] or fabA [WP_025045643_1]

27. Enoyl-[acyl-carrier-protein] reductase (NADH) (n-C16:0), EC 1.3.1.9
   H+ + NADH + Trans-Hexadec-2-enoyl-[acyl-carrier protein] => NAD+ + Palmitoyl-ACP (n-C16:0ACP)  (cytosol)
   Genes: fabI [WP_025044992_1]

28. 3-oxoacyl-[acyl-carrier-protein] synthase (n-C18:0), EC 2.3.1.41
   H+ + Malonyl-[acyl-carrier protein] + Palmitoyl-ACP (n-C16:0ACP) => 3-Oxooctadecanoyl-[acyl-carrier protein] + Acyl carrier protein + CO2  (cytosol)
   Genes: fabF [WP_025044458_1] or Z947_RS0113420 [WP_025044810_1] or Z947_RS0114220 [WP_025044960_1] or fabB [WP_025045647_1] or Z947_RS0118245 [WP_025045721_1]

29. 3-oxoacyl-[acyl-carrier-protein] reductase (n-C18:0), EC 1.1.1.100
   3-Oxooctadecanoyl-[acyl-carrier protein] + H+ + NADPH <=> (R)-3-Hydroxyoctadecanoyl-[acyl-carrier protein] + NADP+  (cytosol)
   Genes: Z947_RS0101535 [WP_025042549_1] or Z947_RS0107465 [WP_025043683_1] or Z947_RS0110015 [WP_025044173_1] or Z947_RS0111235 [WP_025044405_1] or fabG [WP_025044455_1] or Z947_RS0116460 [WP_025045386_1] or phbB [WP_025045793_1]

30. 3-hydroxyacyl-[acyl-carrier-protein] dehydratase (n-C18:0), EC 4.2.1.61
   (R)-3-Hydroxyoctadecanoyl-[acyl-carrier protein] => H2O + Trans-octadec-2-enoyl-[acyl-carrier protein]  (cytosol)
   Genes: fabZ [WP_025044623_1] or fabA [WP_025045643_1]

31. Enoyl-[acyl-carrier-protein] reductase (NADH) (n-C18:0), EC 1.3.1.9
   H+ + NADH + Trans-octadec-2-enoyl-[acyl-carrier protein] => NAD+ + Octadecanoyl-ACP (n-C18:0ACP)  (cytosol)
   Genes: fabI [WP_025044992_1]

32. Enoyl-[acyl-carrier-protein] reductase (NADPH) (n-C18:0), EC 1.3.1.10
   H+ + NADPH + Trans-octadec-2-enoyl-[acyl-carrier protein] => NADP+ + Octadecanoyl-ACP (n-C18:0ACP)  (cytosol)
   Genes: fabI [WP_025044992_1]

33. Acyl-[acyl-carrier-protein] synthetase  (n-C14:1), EC 6.2.1.20
   Acyl carrier protein + ATP + Tetradecenoate (n-C14:1) => AMP + Diphosphate + Cis-tetradec-7-enoyl-[acyl-carrier protein] (n-C14:1)  (cytosol)

34. 3-oxoacyl-[acyl-carrier-protein] synthase (n-C16:1), EC 2.3.1.41
   H+ + Malonyl-[acyl-carrier protein] + Cis-tetradec-7-enoyl-[acyl-carrier protein] (n-C14:1) => 3-oxo-cis-palm-9-eoyl-[acyl-carrier protein] + Acyl carrier protein + CO2  (cytosol)
   Genes: fabF [WP_025044458_1] or Z947_RS0113420 [WP_025044810_1] or Z947_RS0114220 [WP_025044960_1] or fabB [WP_025045647_1] or Z947_RS0118245 [WP_025045721_1]

35. 3-oxoacyl-[acyl-carrier-protein] reductase (n-C16:1), EC 1.1.1.100
   3-oxo-cis-palm-9-eoyl-[acyl-carrier protein] + H+ + NADPH => (R)-3-hydroxy-cis-palm-9-eoyl-[acyl-carrier protein] + NADP+  (cytosol)
   Genes: Z947_RS0101535 [WP_025042549_1] or Z947_RS0107465 [WP_025043683_1] or Z947_RS0110015 [WP_025044173_1] or Z947_RS0111235 [WP_025044405_1] or fabG [WP_025044455_1] or Z947_RS0116460 [WP_025045386_1] or phbB [WP_025045793_1]

36. 3-hydroxyacyl-[acyl-carrier-protein] dehydratase (n-C16:1), EC 4.2.1.61
   (R)-3-hydroxy-cis-palm-9-eoyl-[acyl-carrier protein] => H2O + Trans-3-cis-9-palmitoleoyl-[acyl-carrier protein]  (cytosol)
   Genes: fabZ [WP_025044623_1] or fabA [WP_025045643_1]

37. Enoyl-[acyl-carrier-protein] reductase (NADH) (n-C16:1), EC 1.3.1.9
   H+ + NADH + Trans-3-cis-9-palmitoleoyl-[acyl-carrier protein] => Cis-hexadec-9-enoyl-[acyl-carrier protein] (n-C16:1) + NAD+  (cytosol)
   Genes: fabI [WP_025044992_1]

38. 3-oxoacyl-[acyl-carrier-protein] synthase (n-C18:1), EC 2.3.1.179
   H+ + Cis-hexadec-9-enoyl-[acyl-carrier protein] (n-C16:1) + Malonyl-[acyl-carrier protein] => 3-oxo-cis-vacc-11-enoyl-[acyl-carrier protein] + Acyl carrier protein + CO2  (cytosol)
   Genes: fabF [WP_025044458_1] or Z947_RS0113420 [WP_025044810_1] or Z947_RS0114220 [WP_025044960_1] or fabB [WP_025045647_1] or Z947_RS0118245 [WP_025045721_1]

39. 3-oxoacyl-[acyl-carrier-protein] reductase (n-C18:1), EC 1.1.1.100
   3-oxo-cis-vacc-11-enoyl-[acyl-carrier protein] + H+ + NADPH => (R)-3-hydroxy-cis-vacc-11-enoyl-[acyl-carrier protein] + NADP+  (cytosol)
   Genes: Z947_RS0101535 [WP_025042549_1] or Z947_RS0107465 [WP_025043683_1] or Z947_RS0110015 [WP_025044173_1] or Z947_RS0111235 [WP_025044405_1] or fabG [WP_025044455_1] or Z947_RS0116460 [WP_025045386_1] or phbB [WP_025045793_1]

40. 3-hydroxyacyl-[acyl-carrier-protein] dehydratase (n-C18:1), EC 4.2.1.61
   (R)-3-hydroxy-cis-vacc-11-enoyl-[acyl-carrier protein] => H2O + Trans-3-cis-11-vacceoyl-[acyl-carrier protein]  (cytosol)
   Genes: fabZ [WP_025044623_1] or fabA [WP_025045643_1]

41. Enoyl-[acyl-carrier-protein] reductase (NADH) (n-C18:1), EC 1.3.1.9
   H+ + NADH + Trans-3-cis-11-vacceoyl-[acyl-carrier protein] => NAD+ + Cis-octadec-11-enoyl-[acyl-carrier protein] (n-C18:1)  (cytosol)
   Genes: fabI [WP_025044992_1]

42. Enoyl-[acyl-carrier-protein] reductase (NADPH) (n-C18:1), EC 1.3.1.10
   H+ + NADPH + Trans-3-cis-11-vacceoyl-[acyl-carrier protein] => NADP+ + Cis-octadec-11-enoyl-[acyl-carrier protein] (n-C18:1)  (cytosol)
   Genes: fabI [WP_025044992_1]

43. Acyl-[acyl-carrier-protein] synthetase  (n-C16:0), EC 6.2.1.20
   Acyl carrier protein + ATP + Hexadecanoate (n-C16:0) => AMP + Palmitoyl-ACP (n-C16:0ACP) + Diphosphate  (cytosol)

44. Acyl-[acyl-carrier-protein] synthetase  (n-C16:1)
   Acyl carrier protein + ATP + Hexadecenoate (n-C16:1) => AMP + Cis-hexadec-9-enoyl-[acyl-carrier protein] (n-C16:1) + Diphosphate  (cytosol)

45. Acyl-[acyl-carrier-protein] synthetase  (n-C18:1)
   Acyl carrier protein + ATP + Octadecenoate (n-C18:1) => AMP + Cis-octadec-11-enoyl-[acyl-carrier protein] (n-C18:1) + Diphosphate  (cytosol)

46. Acyl-[acyl-carrier-protein] synthetase  (n-C18:0), EC 6.2.1.20
   Acyl carrier protein + ATP + Octadecanoate (n-C18:0) => AMP + Octadecanoyl-ACP (n-C18:0ACP) + Diphosphate  (cytosol)

47. Acyl-[acyl-carrier-protein] synthetase  (n-C10:0), EC 6.2.1.20
   Acyl carrier protein + ATP + Decanoate (n-C10:0) => AMP + Decanoyl-ACP (n-C10:0ACP) + Diphosphate  (cytosol)

48. Acyl-[acyl-carrier-protein] synthetase  (n-C8:0), EC 6.2.1.
   Acyl carrier protein + ATP + Octanoate (n-C8:0) => AMP + Octanoyl-ACP (n-C8:0ACP) + Diphosphate  (cytosol)

49. Enoyl-[acyl-carrier-protein] reductase (NADPH) (n-C16:1), EC 1.3.1.10
   H+ + NADPH + Trans-3-cis-9-palmitoleoyl-[acyl-carrier protein] => Cis-hexadec-9-enoyl-[acyl-carrier protein] (n-C16:1) + NADP+  (cytosol)
   Genes: fabI [WP_025044992_1]

50. Enoyl-[acyl-carrier-protein] reductase (NADPH) (n-C16:0), EC 1.3.1.10
   H+ + NADPH + Trans-Hexadec-2-enoyl-[acyl-carrier protein] => NADP+ + Palmitoyl-ACP (n-C16:0ACP)  (cytosol)
   Genes: fabI [WP_025044992_1]

51. Enoyl-[acyl-carrier-protein] reductase (NADPH) (n-C14:0), EC 2.3.1.86
   H+ + NADPH + Trans-Tetradec-2-enoyl-[acyl-carrier protein] => Myristoyl-ACP (n-C14:0ACP) + NADP+  (cytosol)
   Genes: fabI [WP_025044992_1]

52. Enoyl-[acyl-carrier-protein] reductase (NADPH) (n-C12:0), EC 2.3.1.86
   H+ + NADPH + Trans-Dodec-2-enoyl-[acyl-carrier protein] => Dodecanoyl-ACP (n-C12:0ACP) + NADP+  (cytosol)
   Genes: fabI [WP_025044992_1]

53. Enoyl-[acyl-carrier-protein] reductase (NADPH) (n-C10:0), EC 2.3.1.86
   H+ + NADPH + Trans-Dec-2-enoyl-[acyl-carrier protein] => Decanoyl-ACP (n-C10:0ACP) + NADP+  (cytosol)
   Genes: fabI [WP_025044992_1]

54. Trans-2-decenoyl-ACP isomerase
   Trans-Dec-2-enoyl-[acyl-carrier protein] <=> Cis-dec-3-enoyl-[acyl-carrier protein] (n-C10:1)  (cytosol)
   Genes: fabZ [WP_025044623_1] or fabA [WP_025045643_1]

55. 3-oxoacyl-[acyl-carrier-protein] synthase (n-C12:1), EC 2.3.1.41
   Cis-dec-3-enoyl-[acyl-carrier protein] (n-C10:1) + H+ + Malonyl-[acyl-carrier protein] => 3-oxo-cis-dodec-5-enoyl-[acyl-carrier protein] + Acyl carrier protein + CO2  (cytosol)
   Genes: fabF [WP_025044458_1] or Z947_RS0113420 [WP_025044810_1] or Z947_RS0114220 [WP_025044960_1] or fabB [WP_025045647_1] or Z947_RS0118245 [WP_025045721_1]

56. 3-oxoacyl-[acyl-carrier-protein] reductase (n-C12:1), EC 1.1.1.100
   3-oxo-cis-dodec-5-enoyl-[acyl-carrier protein] + H+ + NADPH => (R)-3-hydroxy-cis-dodec-5-enoyl-[acyl-carrier protein] + NADP+  (cytosol)
   Genes: Z947_RS0101535 [WP_025042549_1] or Z947_RS0107465 [WP_025043683_1] or Z947_RS0110015 [WP_025044173_1] or Z947_RS0111235 [WP_025044405_1] or fabG [WP_025044455_1] or Z947_RS0116460 [WP_025045386_1] or phbB [WP_025045793_1]

57. 3-hydroxyacyl-[acyl-carrier-protein] dehydratase (n-C12:1), EC 4.2.1.61
   (R)-3-hydroxy-cis-dodec-5-enoyl-[acyl-carrier protein] => H2O + Trans-3-cis-5-dodecenoyl-[acyl-carrier protein]  (cytosol)
   Genes: fabZ [WP_025044623_1] or fabA [WP_025045643_1]

58. Enoyl-[acyl-carrier-protein] reductase (NADH) (n-C12:1), EC 1.3.1.9
   H+ + NADH + Trans-3-cis-5-dodecenoyl-[acyl-carrier protein] => Cis-dodec-5-enoyl-[acyl-carrier protein] (n-C12:1) + NAD+  (cytosol)
   Genes: fabI [WP_025044992_1]

59. 3-oxoacyl-[acyl-carrier-protein] synthase (n-C14:1), EC 2.3.1.41
   Cis-dodec-5-enoyl-[acyl-carrier protein] (n-C12:1) + H+ + Malonyl-[acyl-carrier protein] => 3-oxo-cis-myristol-7-eoyl-[acyl-carrier protein] + Acyl carrier protein + CO2  (cytosol)
   Genes: fabF [WP_025044458_1] or Z947_RS0113420 [WP_025044810_1] or Z947_RS0114220 [WP_025044960_1] or fabB [WP_025045647_1] or Z947_RS0118245 [WP_025045721_1]

60. 3-oxoacyl-[acyl-carrier-protein] reductase (n-C14:1), EC 1.1.1.100
   3-oxo-cis-myristol-7-eoyl-[acyl-carrier protein] + H+ + NADPH => (R)-3-hydroxy-cis-myristol-7-eoyl-[acyl-carrier protein] + NADP+  (cytosol)
   Genes: Z947_RS0101535 [WP_025042549_1] or Z947_RS0107465 [WP_025043683_1] or Z947_RS0110015 [WP_025044173_1] or Z947_RS0111235 [WP_025044405_1] or fabG [WP_025044455_1] or Z947_RS0116460 [WP_025045386_1] or phbB [WP_025045793_1]

61. 3-hydroxyacyl-[acyl-carrier-protein] dehydratase (n-C14:1), EC 4.2.1.61
   (R)-3-hydroxy-cis-myristol-7-eoyl-[acyl-carrier protein] => H2O + Trans-3-cis-7-myristoleoyl-[acyl-carrier protein]  (cytosol)
   Genes: fabZ [WP_025044623_1] or fabA [WP_025045643_1]

62. Enoyl-[acyl-carrier-protein] reductase (NADH) (n-C14:1), EC 1.3.1.9
   H+ + NADH + Trans-3-cis-7-myristoleoyl-[acyl-carrier protein] => NAD+ + Cis-tetradec-7-enoyl-[acyl-carrier protein] (n-C14:1)  (cytosol)
   Genes: fabI [WP_025044992_1]

63. Enoyl-[acyl-carrier-protein] reductase (NADPH) (n-C14:1), EC 1.3.1.10
   H+ + NADPH + Trans-3-cis-7-myristoleoyl-[acyl-carrier protein] => NADP+ + Cis-tetradec-7-enoyl-[acyl-carrier protein] (n-C14:1)  (cytosol)
   Genes: fabI [WP_025044992_1]

64. Enoyl-[acyl-carrier-protein] reductase (NADPH) (n-C12:1), EC 1.3.1.10
   H+ + NADPH + Trans-3-cis-5-dodecenoyl-[acyl-carrier protein] => Cis-dodec-5-enoyl-[acyl-carrier protein] (n-C12:1) + NADP+  (cytosol)
   Genes: fabI [WP_025044992_1]

65. Enoyl-[acyl-carrier-protein] reductase (NADPH) (n-C8:0), EC 2.3.1.86
   H+ + NADPH + Trans-Oct-2-enoyl-[acyl-carrier protein] => NADP+ + Octanoyl-ACP (n-C8:0ACP)  (cytosol)
   Genes: fabI [WP_025044992_1]

66. Enoyl-[acyl-carrier-protein] reductase (NADPH) (n-C6:0), EC 2.3.1.86
   H+ + NADPH + Trans-Hex-2-enoyl-[acyl-carrier protein] => Hexanoyl-ACP (n-C6:0ACP) + NADP+  (cytosol)
   Genes: fabI [WP_025044992_1]

67. Enoyl-[acyl-carrier-protein] reductase (NADPH) (n-C4:0), EC 2.3.1.86
   But-2-enoyl-[acyl-carrier protein] + H+ + NADPH => Butyryl-ACP (n-C4:0ACP) + NADP+  (cytosol)
   Genes: fabI [WP_025044992_1]

68. D-alanine-D-alanine ligase (reversible), EC 6.3.2.4
   2 D-Alanine + ATP <=> ADP + D-Alanyl-D-alanine + H+ + Phosphate  (cytosol)
   Genes: WP_081781160.1

69. UDP-N-acetylmuramoyl-L-alanyl-D-glutamyl-meso-2,6-diaminopimeloyl-D-alanyl-D-alanine synthetase, EC 6.3.2.10
   D-Alanyl-D-alanine + ATP + UDP-N-acetylmuramoyl-L-alanyl-D-gamma-glutamyl-meso-2,6-diaminopimelate => ADP + H+ + Phosphate + UDP-N-acetylmuramoyl-L-alanyl-D-glutamyl-meso-2,6-diaminopimeloyl-D-alanyl-D-alanine  (cytosol)
   Genes: Z947_RS0115335 [WP_025045169_1]

70. Phospho-N-acetylmuramoyl-pentapeptide-transferase (meso-2,6-diaminopimelate), EC 2.7.8.13
   Undecaprenyl phosphate + UDP-N-acetylmuramoyl-L-alanyl-D-glutamyl-meso-2,6-diaminopimeloyl-D-alanyl-D-alanine => Undecaprenyl-diphospho-N-acetylmuramoyl-L-alanyl-D-glutamyl-meso-2,6-diaminopimeloyl-D-alanyl-D-alanine + UMP  (cytosol)
   Genes: mraY [WP_025045168_1]

71. UDP-N-acetylglucosamine-N-acetylmuramyl-(pentapeptide)pyrophosphoryl-undecaprenol N-acetylglucosamine transferase, EC 2.4.1.227
   UDP-N-acetyl-D-glucosamine + Undecaprenyl-diphospho-N-acetylmuramoyl-L-alanyl-D-glutamyl-meso-2,6-diaminopimeloyl-D-alanyl-D-alanine => H+ + Undecaprenyl-diphospho-N-acetylmuramoyl-(N-acetylglucosamine)-L-ala-D-glu-meso-2,6-diaminopimeloyl-D-ala-D-ala + UDP  (cytosol)
   Genes: Z947_RS0115300 [WP_025045163_1]

72. Fatty-acid-CoA ligase (decanoate transport via vectoral Co-A coupling)
   ATP [cytosol] + CoA [cytosol] + Decanoate (n-C10:0) [periplasm] + H+ [periplasm] => AMP [cytosol] + Decanoyl-CoA (n-C10:0CoA) [cytosol] + H+ [cytosol] + Diphosphate [cytosol]
   Genes: Z947_RS0109715 [WP_025044114_1] or Z947_RS0112765 [WP_025044687_1] or Z947_RS0112890 [WP_025044711_1] or WP_052880558.1

73. Fatty-acid-CoA thioesterase (decanoate), EC 3.1.2.2
   Decanoyl-CoA (n-C10:0CoA) + H2O => CoA + Decanoate (n-C10:0) + H+  (cytosol)
   Genes: Z947_RS0100040 [WP_025042278_1]

74. Fatty-acid-CoA ligase (dodecanoate transport via vectoral Co-A coupling)
   ATP [cytosol] + CoA [cytosol] + Dodecanoate (n-C12:0) [periplasm] + H+ [periplasm] => AMP [cytosol] + Dodecanoyl-CoA (n-C12:0CoA) [cytosol] + H+ [cytosol] + Diphosphate [cytosol]
   Genes: Z947_RS0109715 [WP_025044114_1] or Z947_RS0112765 [WP_025044687_1] or Z947_RS0112890 [WP_025044711_1] or WP_052880558.1

75. Fatty-acid-CoA thioesterase (dodecanoate), EC 3.1.2.2
   Dodecanoyl-CoA (n-C12:0CoA) + H2O => CoA + Dodecanoate (n-C12:0) + H+  (cytosol)
   Genes: Z947_RS0100040 [WP_025042278_1]

76. Fatty-acid-CoA ligase (tetradecanoate transport via vectoral Co-A coupling)
   ATP [cytosol] + CoA [cytosol] + H+ [periplasm] + Tetradecanoate (n-C14:0) [periplasm] => AMP [cytosol] + H+ [cytosol] + Diphosphate [cytosol] + Tetradecanoyl-CoA (n-C14:0CoA) [cytosol]
   Genes: Z947_RS0109715 [WP_025044114_1] or Z947_RS0112765 [WP_025044687_1] or Z947_RS0112890 [WP_025044711_1] or WP_052880558.1

77. Fatty-acid-CoA thioesterase (tetradecanoate), EC 3.1.2.2
   H2O + Tetradecanoyl-CoA (n-C14:0CoA) => CoA + H+ + Tetradecanoate (n-C14:0)  (cytosol)
   Genes: Z947_RS0100040 [WP_025042278_1]

78. Fatty-acid-CoA ligase (tetradecenoate transport via vectoral Co-A coupling)
   ATP [cytosol] + CoA [cytosol] + H+ [periplasm] + Tetradecenoate (n-C14:1) [periplasm] => AMP [cytosol] + H+ [cytosol] + Diphosphate [cytosol] + Tetradecenoyl-CoA (n-C14:1CoA) [cytosol]
   Genes: Z947_RS0109715 [WP_025044114_1] or Z947_RS0112765 [WP_025044687_1] or Z947_RS0112890 [WP_025044711_1] or WP_052880558.1

79. Fatty-acid-CoA thioesterase (tetradecenoate)
   H2O + Tetradecenoyl-CoA (n-C14:1CoA) => CoA + H+ + Tetradecenoate (n-C14:1)  (cytosol)
   Genes: Z947_RS0100040 [WP_025042278_1]

80. Fatty-acid-CoA ligase (hexadecanoate transport via vectoral Co-A coupling)
   ATP [cytosol] + CoA [cytosol] + H+ [periplasm] + Hexadecanoate (n-C16:0) [periplasm] => AMP [cytosol] + H+ [cytosol] + Palmitoyl-CoA (n-C16:0CoA) [cytosol] + Diphosphate [cytosol]
   Genes: Z947_RS0109715 [WP_025044114_1] or Z947_RS0112765 [WP_025044687_1] or Z947_RS0112890 [WP_025044711_1] or WP_052880558.1

81. Fatty-acid-CoA thioesterase (hexadecanoate), EC 3.1.2.22
   H2O + Palmitoyl-CoA (n-C16:0CoA) => CoA + H+ + Hexadecanoate (n-C16:0)  (cytosol)
   Genes: Z947_RS0100040 [WP_025042278_1]

82. Fatty-acid-CoA ligase (hexadecenoate transport via vectoral Co-A coupling)
   ATP [cytosol] + CoA [cytosol] + H+ [periplasm] + Hexadecenoate (n-C16:1) [periplasm] => AMP [cytosol] + H+ [cytosol] + Hexadecenoyl-CoA (n-C16:1CoA) [cytosol] + Diphosphate [cytosol]
   Genes: Z947_RS0109715 [WP_025044114_1] or Z947_RS0112765 [WP_025044687_1] or Z947_RS0112890 [WP_025044711_1] or WP_052880558.1

83. Fatty-acid-CoA thioesterase (hexadecenoate)
   H2O + Hexadecenoyl-CoA (n-C16:1CoA) => CoA + H+ + Hexadecenoate (n-C16:1)  (cytosol)
   Genes: Z947_RS0100040 [WP_025042278_1]

84. Fatty-acid-CoA ligase (octadecanoate transport via vectoral Co-A coupling)
   ATP [cytosol] + CoA [cytosol] + H+ [periplasm] + Octadecanoate (n-C18:0) [periplasm] => AMP [cytosol] + H+ [cytosol] + Diphosphate [cytosol] + Stearoyl-CoA (n-C18:0CoA) [cytosol]
   Genes: Z947_RS0109715 [WP_025044114_1] or Z947_RS0112765 [WP_025044687_1] or Z947_RS0112890 [WP_025044711_1] or WP_052880558.1

85. Fatty-acid-CoA thioesterase (octadecanoate), EC 3.1.2.2
   H2O + Stearoyl-CoA (n-C18:0CoA) => CoA + H+ + Octadecanoate (n-C18:0)  (cytosol)
   Genes: Z947_RS0100040 [WP_025042278_1]

86. Fatty-acid-CoA ligase (octadecenoate transport via vectoral Co-A coupling)
   ATP [cytosol] + CoA [cytosol] + H+ [periplasm] + Octadecenoate (n-C18:1) [periplasm] => AMP [cytosol] + H+ [cytosol] + Octadecenoyl-CoA (n-C18:1CoA) [cytosol] + Diphosphate [cytosol]
   Genes: Z947_RS0109715 [WP_025044114_1] or Z947_RS0112765 [WP_025044687_1] or Z947_RS0112890 [WP_025044711_1] or WP_052880558.1

87. Fatty-acid-CoA thioesterase (octadecenoate)
   H2O + Octadecenoyl-CoA (n-C18:1CoA) => CoA + H+ + Octadecenoate (n-C18:1)  (cytosol)
   Genes: Z947_RS0100040 [WP_025042278_1]

88. Fatty-acid-CoA ligase (hexanoate transport via vectoral Co-A coupling)
   ATP [cytosol] + CoA [cytosol] + H+ [periplasm] + Hexanoate (n-C6:0) [periplasm] => AMP [cytosol] + H+ [cytosol] + Hexanoyl-CoA (n-C6:0CoA) [cytosol] + Diphosphate [cytosol]
   Genes: Z947_RS0109715 [WP_025044114_1] or Z947_RS0112765 [WP_025044687_1] or Z947_RS0112890 [WP_025044711_1] or WP_052880558.1

89. Fatty-acid-CoA thioesterase (hexanoate)
   H2O + Hexanoyl-CoA (n-C6:0CoA) => CoA + H+ + Hexanoate (n-C6:0)  (cytosol)
   Genes: Z947_RS0100040 [WP_025042278_1]

90. Fatty-acid-CoA ligase (octanoate transport via vectoral Co-A coupling)
   ATP [cytosol] + CoA [cytosol] + H+ [periplasm] + Octanoate (n-C8:0) [periplasm] => AMP [cytosol] + H+ [cytosol] + Octanoyl-CoA (n-C8:0CoA) [cytosol] + Diphosphate [cytosol]
   Genes: Z947_RS0109715 [WP_025044114_1] or Z947_RS0112765 [WP_025044687_1] or Z947_RS0112890 [WP_025044711_1] or WP_052880558.1

91. Fatty-acid-CoA thioesterase (octanoate)
   H2O + Octanoyl-CoA (n-C8:0CoA) => CoA + H+ + Octanoate (n-C8:0)  (cytosol)
   Genes: Z947_RS0100040 [WP_025042278_1]

92. Glucosamine-1-phosphate N-acetyltransferase, EC 2.3.1.157
   Acetyl-CoA + D-Glucosamine 1-phosphate => N-Acetyl-D-glucosamine 1-phosphate + CoA + H+  (cytosol)
   Genes: glmU [WP_025045103_1]

93. UDP-N-acetylglucosamine diphosphorylase, EC 2.7.7.23
   N-Acetyl-D-glucosamine 1-phosphate + H+ + UTP => Diphosphate + UDP-N-acetyl-D-glucosamine  (cytosol)
   Genes: glmU [WP_025045103_1]

94. UDP-N-acetylglucosamine 1-carboxyvinyltransferase, EC 2.5.1.7
   Phosphoenolpyruvate + UDP-N-acetyl-D-glucosamine => Phosphate + UDP-N-acetyl-3-O-(1-carboxyvinyl)-D-glucosamine  (cytosol)
   Genes: murA [WP_025045887_1]

95. UDP-N-acetylenolpyruvoylglucosamine reductase, EC 1.3.1.98
   H+ + NADPH + UDP-N-acetyl-3-O-(1-carboxyvinyl)-D-glucosamine => NADP+ + UDP-N-acetylmuramate  (cytosol)
   Genes: murB [WP_025045158_1]

96. UDP-N-acetylmuramoyl-L-alanine synthetase, EC 6.3.2.8
   L-Alanine + ATP + UDP-N-acetylmuramate => ADP + H+ + Phosphate + UDP-N-acetylmuramoyl-L-alanine  (cytosol)
   Genes: murC [WP_025045162_1]

97. UDP-N-acetylmuramoyl-L-alanyl-D-glutamate synthetase, EC 6.3.2.9
   ATP + D-Glutamate + UDP-N-acetylmuramoyl-L-alanine => ADP + H+ + Phosphate + UDP-N-acetylmuramoyl-L-alanyl-D-glutamate  (cytosol)
   Genes: murD [WP_025045167_1]

98. UDP-N-acetylmuramoyl-L-alanyl-D-glutamyl-meso-2,6-diaminopimelate synthetase, EC 6.3.2.13
   Meso-2,6-Diaminoheptanedioate + ATP + UDP-N-acetylmuramoyl-L-alanyl-D-glutamate => ADP + H+ + Phosphate + UDP-N-acetylmuramoyl-L-alanyl-D-gamma-glutamyl-meso-2,6-diaminopimelate  (cytosol)
   Genes: Z947_RS0115340 [WP_025045170_1]

99. Alpha-D-glucose cytidylyltransferase, EC 2.7.7.33
   CTP + D-Glucose 1-phosphate + H+ <=> Diphosphate + CDP-glucose  (cytosol)

100. CDP glucose 4 6 dehydratase, EC 4.2.1.45
   CDP-glucose => H2O + CDP-4-dehydro-6-deoxy-D-glucose  (cytosol)

101. CDP 4 dehydro 6 deoxyglucose reductase
   H+ + NADH + CDP-4-dehydro-6-deoxy-D-glucose => H2O + NAD+ + CDP-4-dehydro-3-6-dideoxy-D-glucose  (cytosol)

102. CDP abequose synthase
   H+ + NADH + CDP-4-dehydro-3-6-dideoxy-D-glucose => NAD+ + CDP-abequose  (cytosol)

103. Abequosyl transferase
   CDP-abequose + Undecaprenyl diphosphate galactose-rhamnose-mannose => CDP + H+ + Undecaprenyl diphosphate galactose-rhamnose-mannose-abequose  (cytosol)

104. O-antigen Acetyl-Transferase
   Acetyl-CoA + Undecaprenyl diphosphate galactose-rhamnose-mannose-abequose => CoA + Undecaprenyl diphosphate galactose-rhamnose-mannose-abequose-acetyl  (cytosol)

105. Glucose-1-phosphate thymidylyltransferase, EC 2.7.7.24
   DTTP + D-Glucose 1-phosphate + H+ => DTDPglucose + Diphosphate  (cytosol)
   Genes: rfbA [WP_025042867_1]

106. DTDPglucose 4,6-dehydratase, EC 4.2.1.46
   DTDPglucose => DTDP-4-dehydro-6-deoxy-D-glucose + H2O  (cytosol)
   Genes: WP_025042666.1 or rfbB [WP_025042869_1] or Z947_RS22315 [WP_025042878_1] or WP_037938616.1

107. DTDP-4-dehydrorhamnose 3,5-epimerase, EC 5.1.3.13
   DTDP-4-dehydro-6-deoxy-D-glucose => DTDP-4-dehydro-6-deoxy-L-mannose  (cytosol)
   Genes: WP_025042657.1 or WP_052880638.1

108. DTDP-4-dehydrorhamnose reductase, EC 1.1.1.133
   DTDP-4-dehydro-6-deoxy-L-mannose + H+ + NADPH => DTDP-L-rhamnose + NADP+  (cytosol)
   Genes: rfbD [WP_025042868_1]

109. Rhamnosyl transferase
   DTDP-L-rhamnose + Undecaprenyl diphosphate galactose => DTDP + H+ + Undecaprenyl diphosphate galactose-rhamnose  (cytosol)

110. Mannosyl transferase
   GDP-D-mannose + Undecaprenyl diphosphate galactose-rhamnose => GDP + H+ + Undecaprenyl diphosphate galactose-rhamnose-mannose  (cytosol)

111. UTP-glucose-1-phosphate uridylyltransferase (irreversible), EC 2.7.7.9
   D-Glucose 1-phosphate + H+ + UTP => Diphosphate + UDPglucose  (cytosol)
   Genes: galU [WP_025043005_1] or Z947_RS0117155 [WP_025045511_1]

112. UDPglucose 6-dehydrogenase, EC 1.1.1.22
   H2O + 2 NAD+ + UDPglucose => 3 H+ + 2 NADH + UDP-D-glucuronate  (cytosol)
   Genes: Z947_RS0102140 [WP_025042663_1] or Z947_RS0107175 [WP_025043631_1]

113. Glutamine-fructose-6-phosphate transaminase, EC 2.6.1.16
   D-Fructose 6-phosphate + L-Glutamine => D-Glucosamine 6-phosphate + L-Glutamate  (cytosol)
   Genes: glmS [WP_025045104_1]

114. Phosphoglucosamine mutase, EC 5.4.2.10
   D-Glucosamine 1-phosphate <=> D-Glucosamine 6-phosphate  (cytosol)
   Genes: glmM [WP_025045196_1]

115. Glutamate racemase, EC 5.1.1.3
   D-Glutamate <=> L-Glutamate  (cytosol)
   Genes: murI [WP_025045018_1]

116. Murein D,D-carboxypeptidase (murein5px4p) (periplasm), EC 3.4.16.4
   H2O + Two disacharide linked murein units, pentapeptide crosslinked tetrapeptide (A2pm->D-ala) (middle of chain) => D-Alanine + Two disacharide linked murein units, tetrapeptide corsslinked tetrapeptide (A2pm->D-ala) (middle of chain)  (extracellular space)
   Genes: Z947_RS0106090 [WP_025043425_1]

117. Murein D,D-carboxypeptidase (murein5px4px4p) (periplasm), EC 3.4.16.4
   H2O + Three disacharide linked murein units (pentapeptide crosslinked tetrapeptide (A2pm->D-ala) tetrapeptide corsslinked tetrapeptide (A2pm->D-ala)) (middle of chain) => D-Alanine + Three disacharide linked murein units (tetrapeptide crosslinked tetrapeptide (A2pm->D-ala) & tetrapeptide corsslinked tetrapeptide (A2pm->D-ala)) (middle of chain)  (extracellular space)
   Genes: Z947_RS0106090 [WP_025043425_1]

118. Murein D,D-carboxypeptidase (murein5p5p) (periplasm), EC 3.4.16.4
   H2O + Two linked disacharide pentapeptide murein units (uncrosslinked, middle of chain) => D-Alanine + Two linked disacharide pentapeptide and tetrapeptide murein units (uncrosslinked, middle of chain)  (extracellular space)
   Genes: Z947_RS0106090 [WP_025043425_1]

119. Murein D,D-carboxypeptidase (murein5p4p) (periplasm), EC 3.4.16.4
   H2O + Two linked disacharide pentapeptide and tetrapeptide murein units (uncrosslinked, middle of chain) => D-Alanine + Two linked disacharide tetrapeptide murein units (uncrosslinked, middle of chain)  (extracellular space)
   Genes: Z947_RS0106090 [WP_025043425_1]

120. Murein D,D-carboxypeptidase (murein5p3p) (periplasm), EC 3.4.16.4
   H2O + Two linked disacharide pentapeptide and tripeptide murein units (uncrosslinked, middle of chain) => D-Alanine + Two linked disacharide tetrapeptide and tripeptide murein units (uncrosslinked, middle of chain)  (extracellular space)
   Genes: Z947_RS0106090 [WP_025043425_1]

121. Myo-inositol 1-phosphatase, EC 3.1.3.25
   H2O + 1D-myo-Inositol 1-phosphate => Myo-Inositol + Phosphate  (cytosol)
   Genes: Z947_RS0104885 [WP_025043199_1] or Z947_RS0109600 [WP_025044093_1] or Z947_RS0119045 [WP_025045875_1] or Z947_RS0119555 [WP_025045970_1]

122. Undecaprenyl-diphosphatase
   H2O + Undecaprenyl diphosphate => H+ + Phosphate + Undecaprenyl phosphate  (cytosol)
   Genes: Z947_RS0102835 [WP_025042800_1]

123. Undecaprenol-phosphate galactosephosphotransferase
   2 H+ + Undecaprenyl phosphate + UDPgalactose => UMP + Undecaprenyl diphosphate galactose  (cytosol)

124. GDP-mannose phyrophosphatase, EC 3.6.1.21
   GDP-D-mannose + H2O => GMP + 2 H+ + D-Mannose 1-phosphate  (cytosol)

125. Mannose-1-phosphate guanylyltransferase (GDP), EC 2.7.7.22
   GDP + H+ + D-Mannose 1-phosphate => GDP-D-mannose + Phosphate  (cytosol)
   Genes: Z947_RS0103180 [WP_037938647_1]

Genes: fabZ, fabA, Z947_RS0101535, Z947_RS0107465, Z947_RS0110015, Z947_RS0111235, fabG, Z947_RS0116460, phbB, fabF, Z947_RS0113420, Z947_RS0114220, fabB, Z947_RS0118245, WP_081781160.1, fabI, Z947_RS0100040, Z947_RS0109715, Z947_RS0112765, Z947_RS0112890, WP_052880558.1, glmU, rfbA, galU, Z947_RS0117155, glmS, murI, Z947_RS0103180, Z947_RS0106090, Z947_RS0104885, Z947_RS0109600, Z947_RS0119045, Z947_RS0119555, mraY, glmM, WP_025042657.1, WP_052880638.1, rfbD, WP_025042666.1, rfbB, Z947_RS22315, WP_037938616.1, Z947_RS0115340, murA, Z947_RS0115300, murD, murC, murB, Z947_RS0102835, Z947_RS0102140, Z947_RS0107175, Z947_RS0115335